1-deoxy-D-xylulose 5-phosphate biosynthesis in Photobacterium andalusiense

Class: Metabolic intermediate biosynthesis. Proteins placed by automatic annotation (unreviewed entries).

Sub-pathway: 1-deoxy-D-xylulose 5-phosphate from D-glyceraldehyde 3-phosphate and pyruvate
Step 1 of 1: 1-deoxy-D-xylulose-5-phosphate synthase (EC 2.2.1.7). Genes: dxs (PAND9192_00018, A0A1Y6M763)
  D-glyceraldehyde 3-phosphate + pyruvate + H(+) = 1-deoxy-D-xylulose 5-phosphate + CO2 [RHEA:12605]
